EMBL GEMs Alicyclobacillus ferrooxydans TC 34: Alanine and Aspartate Metabolism
Organism: Alicyclobacillus ferrooxydans TC 34
7 reactions and 11 genes.
The model file names no subsystems; reactions are grouped by the subsystem or pathway that their identifiers have in BiGG, VMH, KEGG or MetaCyc, so a group may be only a fragment of its pathway.

- L-Alanine ⇌ D-Alanine in the cytosol. Alanine racemase (EC 5.1.1.1), encoded by WP_083485942.1.
- 2-Oxoglutarate + L-Alanine ⇌ L-Glutamate + Pyruvate in the cytosol. L-alanine transaminase (EC 2.6.1.2), encoded by WP_054967379.1.
- 2-Oxoglutarate + L-Aspartate ⇌ L-Glutamate + Oxaloacetate in the cytosol. Aspartate transaminase (EC 2.6.1.1), encoded by WP_054967379.1 or WP_054969807.1 or WP_054970090.1.
- L-Alanine + Oxaloacetate ⇌ L-Aspartate + Pyruvate in the cytosol. E L-alanine-alpha-keto acid aminotransferase (EC 2.6.1.12), encoded by WP_054968867.1.
- L-Aspartate + ATP + L-Glutamine + H2O → AMP + L-Asparagine + L-Glutamate + H+ + Diphosphate in the cytosol. Asparagine synthase (glutamine-hydrolysing) (EC 6.3.5.4), encoded by WP_054968347.1 or WP_054970882.1 or WP_083486388.1 or WP_083486601.1.
- L-Asparagine + H2O → L-Aspartate + Ammonium in the cytosol. L-asparaginase (EC 3.5.1.38), encoded by WP_083486300.1.
- L-Aspartate → Fumarate + Ammonium in the cytosol. L-aspartase (EC 4.3.1.1), encoded by WP_054969290.1.

Genes: WP_083485942.1, WP_054967379.1, WP_083486300.1, WP_054968347.1, WP_054970882.1, WP_083486388.1, WP_083486601.1, WP_054969290.1, WP_054969807.1, WP_054970090.1, WP_054968867.1